Organism: Psychroflexus gondwanensis ACAM 44. Proteins placed by automatic annotation (unreviewed entries).

Sub-pathway: (S)-3-hydroxy-3-methylglutaryl-CoA from (R)-mevalonate
Step 1 of 1: hydroxymethylglutaryl-CoA reductase (EC 1.1.1.88). Genes: pgond44_13057 (N1WW90)
  (R)-mevalonate + 2 NAD(+) + CoA = (3S)-3-hydroxy-3-methylglutaryl-CoA + 2 NADH + 2 H(+) [RHEA:14833]

Pathway: (R)-mevalonate degradation (metabolic intermediate metabolism) in Psychroflexus gondwanensis ACAM 44.
